2-deoxy-D-ribose 1-phosphate degradation in Breznakia blatticola

Class: Carbohydrate degradation. Proteins placed by automatic annotation (unreviewed entries).

Sub-pathway: D-glyceraldehyde 3-phosphate and acetaldehyde from 2-deoxy-alpha-D-ribose 1-phosphate
Step 2 of 2: deoxyribose-phosphate aldolase (EC 4.1.2.4). Genes: deoC (EDD63_1578, A0A4R7ZC49), deoC (EDD63_10548, A0A4R8A4Q7)
  2-deoxy-D-ribose 5-phosphate = D-glyceraldehyde 3-phosphate + acetaldehyde [RHEA:12821]
